One subsystem of EMBL GEMs Cohaesibacter marisflavi CGMCC 1 9157, a genome-scale metabolic model of Cohaesibacter marisflavi CGMCC 1 9157: 20 reactions and 20 genes.
The model file names no subsystems; reactions are grouped by the subsystem or pathway that their identifiers have in BiGG, VMH, KEGG or MetaCyc, so a group may be only a fragment of its pathway.

reaction | equation | compartment | EC | gene rule | PMID
Cytochrome oxidase bd (ubiquinol-8: 2 protons) | 2 H+ [cytosol] + 0.5 O2 [cytosol] + Ubiquinol-8 [cytosol] → H2O [cytosol] + Ubiquinone-8 [cytosol] + 2 H+ [extracellular space] | several | - | WP_090069300.1 and WP_090070338.1 | -
Cytochrome oxidase bd (ubiquinol-8: 2 protons) (periplasm) | 2 H+ [cytosol] + 0.5 O2 [cytosol] + Ubiquinol-8 [cytosol] → H2O [cytosol] + Ubiquinone-8 [cytosol] + 2 H+ [periplasm] | several | - | WP_090069300.1 and WP_090070338.1 | -
Glucose dehydrogenase (ubiquinone-8 as acceptor) | Ubiquinone-8 [cytosol] + D-Glucose [extracellular space] + H2O [extracellular space] → Ubiquinol-8 [cytosol] + D-Gluconate [extracellular space] + H+ [extracellular space] | several | - | WP_090071320.1 | -
Glucose dehydrogenase (ubiquinone-8 as acceptor) (periplasm) | Ubiquinone-8 [cytosol] + D-Glucose [periplasm] + H2O [periplasm] → Ubiquinol-8 [cytosol] + D-Gluconate [periplasm] + H+ [periplasm] | several | - | WP_090071081.1 or WP_090071320.1 | -
NADPH Quinone Reductase (Ubiquinone-8) | H+ + NADPH + Ubiquinone-8 → NADP+ + Ubiquinol-8 | cytosol | - | WP_090072716.1 | -
NAD transhydrogenase | NAD+ + NADPH → NADH + NADP+ | cytosol | 1.6.1.3 | WP_090067851.1 and WP_090067853.1 | -
Nitrate reductase (Ubiquinol-8) | 2 H+ [cytosol] + Nitrate [cytosol] + Ubiquinol-8 [cytosol] → H2O [cytosol] + Nitrite [cytosol] + Ubiquinone-8 [cytosol] + 2 H+ [extracellular space] | several | - | WP_090075509.1 and WP_090075510.1 and WP_090075511.1 and WP_090075512.1 | -
Nitrate reductase (Ubiquinol-8) (periplasm) | 2 H+ [cytosol] + Nitrate [cytosol] + Ubiquinol-8 [cytosol] → H2O [cytosol] + Nitrite [cytosol] + Ubiquinone-8 [cytosol] + 2 H+ [periplasm] | several | - | WP_090075509.1 and WP_090075510.1 and WP_090075511.1 and WP_090075512.1 | -
Pyruvate oxidase | H2O + Pyruvate + Ubiquinone-8 → Acetate + CO2 + Ubiquinol-8 | cytosol | - | WP_090070597.1 | -
QRr | H+ + NADPH + Ubiquinone → NADP+ + Ubiquinol | cytosol | - | WP_090073494.1 | -
NAD(P) transhydrogenase | NADH [cytosol] + NADP+ [cytosol] + 2 H+ [extracellular space] → 2 H+ [cytosol] + NAD+ [cytosol] + NADPH [cytosol] | several | 1.6.1.1 | WP_090067851.1 and WP_090067853.1 | -
NAD(P) transhydrogenase (periplasm) | NADH [cytosol] + NADP+ [cytosol] + 2 H+ [periplasm] → 2 H+ [cytosol] + NAD+ [cytosol] + NADPH [cytosol] | several | 1.6.1.1 | WP_090067851.1 and WP_090067853.1 | -
Thioredoxin reductase (NADPH) | H+ + NADPH + Oxidized thioredoxin → NADP+ + Reduced thioredoxin | cytosol | 1.8.1.9 | WP_090073004.1 or (WP_090069714.1 and WP_090073004.1) | -
CYO1a | 2 H+ [cytosol] + 2 Ferricytochrome c [cytosol] + Ubiquinol [cytosol] → 2 H+ [extracellular space] + 2 Ferrocytochrome c C42H53FeN8O6S2 [cytosol] + Ubiquinone [cytosol] | several | - | - | -
CYO1b | 0.5 O2 + 2 Ferrocytochrome c C42H53FeN8O6S2 → H2O + 2 Ferricytochrome c | cytosol | - | WP_090070956.1 and WP_090070958.1 and WP_090070962.1 and WP_090070964.1 | -
Cytochrome oxidase bd (menaquinol-8: 2 protons) (periplasm) | 2 H+ [cytosol] + Menaquinol 8 [cytosol] + 0.5 O2 [cytosol] → H2O [cytosol] + Menaquinone 8 [cytosol] + 2 H+ [periplasm] | several | - | WP_090069300.1 and WP_090070338.1 | -
NADH dehydrogenase (menaquinone-8 & 0 protons) | H+ + Menaquinone 8 + NADH → Menaquinol 8 + NAD+ | cytosol | - | WP_090067894.1 | -
Nitrate reductase (Menaquinol-8) | 2 H+ [cytosol] + Menaquinol 8 [cytosol] + Nitrate [cytosol] → H2O [cytosol] + Menaquinone 8 [cytosol] + Nitrite [cytosol] + 2 H+ [extracellular space] | several | - | WP_090075509.1 and WP_090075510.1 and WP_090075511.1 and WP_090075512.1 | -
NADPH Quinone Reductase (Menaquinone-8) | H+ + Menaquinone 8 + NADPH → Menaquinol 8 + NADP+ | cytosol | - | WP_090067894.1 | -
Nitrate reductase (Menaquinol-8) (periplasm) | 2 H+ [cytosol] + Menaquinol 8 [cytosol] + Nitrate [cytosol] → H2O [cytosol] + Menaquinone 8 [cytosol] + Nitrite [cytosol] + 2 H+ [periplasm] | several | - | WP_090075509.1 and WP_090075510.1 and WP_090075511.1 and WP_090075512.1 | -

Subsystem: Oxidative Phosphorylation